IMP biosynthesis via de novo pathway in Salinomyces thailandicus

Class: Purine metabolism. Proteins placed by automatic annotation (unreviewed entries).

Sub-pathway: IMP from 5-formamido-1-(5-phospho-D-ribosyl)imidazole-4-carboxamide
Step 1 of 1: IMP cyclohydrolase (EC 3.5.4.10); phosphoribosylaminoimidazolecarboxamide formyltransferase (EC 2.1.2.3). Genes: B0A50_05576 (A0A4U0TU34)
  IMP + H2O = 5-formamido-1-(5-phospho-D-ribosyl)imidazole-4-carboxamide [RHEA:18445]
  (6R)-10-formyltetrahydrofolate + 5-amino-1-(5-phospho-beta-D-ribosyl)imidazole-4-carboxamide = 5-formamido-1-(5-phospho-D-ribosyl)imidazole-4-carboxamide + (6S)-5,6,7,8-tetrahydrofolate [RHEA:22192]

Sub-pathway: N(2)-formyl-N(1)-(5-phospho-D-ribosyl)glycinamide from N(1)-(5-phospho-D-ribosyl)glycinamide (10-formyl THF route)
Step 1 of 1: phosphoribosylglycinamide formyltransferase 1 (EC 2.1.2.2). Genes: B0A50_05608 (A0A4U0TU60)
  N(1)-(5-phospho-beta-D-ribosyl)glycinamide + (6R)-10-formyltetrahydrofolate = N(2)-formyl-N(1)-(5-phospho-beta-D-ribosyl)glycinamide + (6S)-5,6,7,8-tetrahydrofolate + H(+) [RHEA:15053]

Sub-pathway: 5-amino-1-(5-phospho-D-ribosyl)imidazole from N(2)-formyl-N(1)-(5-phospho-D-ribosyl)glycinamide
Step 1 of 2: phosphoribosylformylglycinamidine synthase (EC 6.3.5.3). Genes: B0A50_03451 (A0A4V5N4W6)
  N(2)-formyl-N(1)-(5-phospho-beta-D-ribosyl)glycinamide + L-glutamine + ATP + H2O = 2-formamido-N(1)-(5-O-phospho-beta-D-ribosyl)acetamidine + L-glutamate + ADP + phosphate + H(+) [RHEA:17129]
Step 2 of 2: phosphoribosylformylglycinamidine cyclo-ligase (EC 6.3.3.1). Genes: B0A50_07652 (A0A4U0TL42), B0A50_03303 (A0A4U0U305)
  2-formamido-N(1)-(5-O-phospho-beta-D-ribosyl)acetamidine + ATP = 5-amino-1-(5-phospho-beta-D-ribosyl)imidazole + ADP + phosphate + H(+) [RHEA:23032]

Sub-pathway: 5-amino-1-(5-phospho-D-ribosyl)imidazole-4-carboxylate from 5-amino-1-(5-phospho-D-ribosyl)imidazole (carboxylase route)
Step 1 of 1: phosphoribosylaminoimidazole carboxylase (EC 4.1.1.21). Genes: B0A50_02597 (A0A4U0U5E9)
  5-amino-1-(5-phospho-D-ribosyl)imidazole-4-carboxylate + H(+) = 5-amino-1-(5-phospho-beta-D-ribosyl)imidazole + CO2 [RHEA:10792]

Sub-pathway: 5-amino-1-(5-phospho-D-ribosyl)imidazole-4-carboxamide from 5-amino-1-(5-phospho-D-ribosyl)imidazole-4-carboxylate
Step 2 of 2: adenylosuccinate lyase (EC 4.3.2.2). Genes: B0A50_07884 (A0A4U0TM29)
  N(6)-(1,2-dicarboxyethyl)-AMP = fumarate + AMP [RHEA:16853]
  (2S)-2-[5-amino-1-(5-phospho-beta-D-ribosyl)imidazole-4-carboxamido]succinate = 5-amino-1-(5-phospho-beta-D-ribosyl)imidazole-4-carboxamide + fumarate [RHEA:23920]

Not placed at a step:
Other members. Genes: B0A50_08379 (A0A4U0TKI2), B0A50_06495 (A0A4V5N5X3)
